A KEGG organism pathway
Organism: Anaerotignum propionicum (Prokaryotes > Bacteria > Clostridia > Anaerotignum)
Genes are placed on KEGG's reference pathway by orthology. The organism may not use every step.

[Reactions]
* 1-Acyl-sn-glycerol 3-phosphate => Phosphatidate. Phosphatidate + CoA <=> 1-Acyl-sn-glycerol 3-phosphate + Acyl-CoA (R02241, EC 2.3.1.51). Catalysed by 1-acyl-sn-glycerol-3-phosphate acyltransferase: plsC (CPRO_25390).
* Glycerol => sn-Glycerol 3-phosphate. ATP + Glycerol <=> ADP + sn-Glycerol 3-phosphate (R00847, EC 2.7.1.30). Catalysed by glycerol kinase: glpK (CPRO_29150).
* Acyl phosphate + sn-Glycerol 3-phosphate => 1-Acyl-sn-glycerol 3-phosphate. Acyl phosphate + sn-Glycerol 3-phosphate <=> 1-Acyl-sn-glycerol 3-phosphate + Orthophosphate (R12241, EC 2.3.1.275). Catalysed by acyl phosphate:glycerol-3-phosphate acyltransferase: plsY (CPRO_26530).
* 1,2-Diacyl-sn-glycerol => Phosphatidate. ATP + 1,2-Diacyl-sn-glycerol <=> ADP + Phosphatidate (R02240, EC 2.7.1.107). Catalysed by diacylglycerol kinase (ATP): dagK (CPRO_00120).
* 1,2-Diacyl-sn-glycerol => 1,2-Diacyl-3-alpha-D-glucosyl-sn-glycerol. UDP-glucose + 1,2-Diacyl-sn-glycerol <=> UDP + 1,2-Diacyl-3-alpha-D-glucosyl-sn-glycerol (R10850, EC 2.4.1.337). Catalysed by 1,2-diacylglycerol 3-alpha-glucosyltransferase: mgs (CPRO_04910).
* D-Glycerate => 2-Phospho-D-glycerate. D-Glycerate + ATP <=> 2-Phospho-D-glycerate + ADP (R08572, EC 2.7.1.165). Catalysed by glycerate 2-kinase: CPRO_12720.
* Acyl-[acyl-carrier protein] => Acyl phosphate. Acyl-[acyl-carrier protein] + Orthophosphate <=> Acyl phosphate + Acyl-carrier protein (R12240, EC 2.3.1.274). Catalysed by phosphate acyltransferase: plsX (CPRO_23790).

Name of this pathway: Glycerolipid metabolism - Anaerotignum propionicum
KEGG pathway cpro00561
Class: Metabolism > Lipid metabolism
